# Apbb1
Organism: Mus musculus (translated from human by orthology)
Evidence: text mining, prediction, high-throughput screens or automatic expansion of pathway diagrams; not curated as such by hand
Identifier: Q9QXJ1
Protein name: Amyloid beta precursor protein binding family B member 1

Text-mined or predicted regulation:
- Phosphorylation at Ser347 by Cdk5 [PhosphoNetworks]; Mapk8 [PhosphoNetworks]